plastoquinol-9 biosynthesis I

Organism: Volvox carteri
Source: VcarteriCyc enzyme list, placed on PMN pathways by enzyme name (computationally predicted pathway/genome database)

Identifier: PWY-1581
Synonyms: plastoquinone biosynthesis I; plastoquinone-9 biosynthesis I; plastoquinol biosynthesis I
Pathway class: Plastoquinol Biosynthesis
Part of: superpathway of plastoquinol biosynthesis
Evidence in the reference record: computational, experimental
References: PMID 11959123, 20400515

Summary (from the reference record of this pathway):
Plastoquinone, like ubiquinone, is a benzoquinone electron carrier. Plastoquinone is a member of the photosynthetic electron transport chain and is also a cofactor involved in the desaturation of phytoene in the synthesis of carotenoid, a photosynthetic pigment. It is found in higher plants, cyanobacteria and red, brown and green algae. Plastoquinone was isolated originally in in 1946 from alfalfa, but was not identified at the time. It was rediscovered in 1959 and its structure described in the same year (see [PMID 7022156]). The pathway for the biosynthesis of plastoquinone in plants starts with 3-(4-hydroxyphenyl)pyruvate, which is converted to homogentisate. homogentisate is a branching point in the formation of plastoquinones and tocopherols. The committed step in plastoquinone biosynthesis is condensation of homogentisate and all-trans-nonaprenyl diphosphate, which is catalyzed by homogentisate solanyltransferase. A different enzyme (homogentisate phytyltransferase) catalyzes the condensation of homogentisate with phytyl diphosphate, the committed step for biosynthesis of tocopherols (see vitamin E biosynthesis (tocopherols)). There is some indication that the pathway for plastoquinone biosynthesis in cyanobacteria may be different than that of plants. Inactivation of the cyanobacterial MONOMER-13901, which catalyzes the conversion of 3-(4-hydroxyphenyl)pyruvate to homogentisate, while abolishing tocopherol biosynthesis, had no effect on the synthesis of plastoquinone [PMID 12123828]. This finding suggests that plastoquinone may be synthesized in cyanobacteria by a different pathway. However, such an alternative pathway has not been described.

Reactions in order:
1. 3-(4-hydroxyphenyl)pyruvate + dioxygen => CO2 + homogentisate (EC 1.13.11.27; 4-HYDROXYPHENYLPYRUVATE-DIOXYGENASE-RXN)
   enzyme: 4-hydroxyphenylpyruvate dioxygenase, encoded by Vocar.0012s0151, Vocar.0001s0506
2. all-trans-nonaprenyl diphosphate + homogentisate + H+ => 2-methyl-6-all-trans-nonaprenyl-1,4-benzoquinol + CO2 + diphosphate (EC 2.5.1.117; RXN-2761)
   enzyme: homogentisate solanyltransferase, encoded by Vocar.0002s0035
3. S-adenosyl-L-methionine + 2-methyl-6-all-trans-nonaprenyl-1,4-benzoquinol => plastoquinol-9 + S-adenosyl-L-homocysteine + H+ (EC 2.1.1.295; RXN-2762)
   enzyme: 2-methyl-6-solanyl-1,4-benzoquinone methyltransferase, encoded by Vocar.0022s0193, Vocar.0022s0116

Genes (5): Vocar.0012s0151, Vocar.0001s0506, Vocar.0002s0035, Vocar.0022s0193, Vocar.0022s0116
